Pathway: Phenylalanine, tyrosine and tryptophan biosynthesis - Spirosoma taeanense
KEGG pathway stae00400
Organism: Spirosoma taeanense (Prokaryotes > Bacteria > Bacteroidota > Spirosoma)
Projected from a reference pathway through KEGG orthologs, so not all of it need apply to this organism.
Only part of this genome's gene assignments is listed here.
Class: Metabolism > Amino acid metabolism

Tryptophan biosynthesis, chorismate => tryptophan (module M00023, complete in this genome)
1. Chorismate => Anthranilate. Chorismate + Ammonia <=> Anthranilate + Pyruvate + H2O (R00985, EC 4.1.3.27). Catalysed by anthranilate synthase component I: HNV11_23355; anthranilate synthase component II: HNV11_23350. Alternatively: Chorismate + L-Glutamine <=> Anthranilate + Pyruvate + L-Glutamate (R00986, EC 4.1.3.27). Catalysed by anthranilate synthase component I: HNV11_23355; anthranilate synthase component II: HNV11_23350.
2. Anthranilate <=> N-(5-Phospho-D-ribosyl)anthranilate. N-(5-Phospho-D-ribosyl)anthranilate + Diphosphate <=> Anthranilate + 5-Phospho-alpha-D-ribose 1-diphosphate (R01073, EC 2.4.2.18). Catalysed by anthranilate phosphoribosyltransferase: trpD (HNV11_23345).
3. N-(5-Phospho-D-ribosyl)anthranilate <=> 1-(2-Carboxyphenylamino)-1-deoxy-D-ribulose 5-phosphate (R03509, EC 5.3.1.24). Catalysed by phosphoribosylanthranilate isomerase: HNV11_04830, HNV11_09940, HNV11_23335.
4. 1-(2-Carboxyphenylamino)-1-deoxy-D-ribulose 5-phosphate <=> Indoleglycerol phosphate. 1-(2-Carboxyphenylamino)-1-deoxy-D-ribulose 5-phosphate <=> Indoleglycerol phosphate + CO2 + H2O (R03508, EC 4.1.1.48). Catalysed by indole-3-glycerol phosphate synthase: trpC (HNV11_23340).
5. Indoleglycerol phosphate <=> L-Tryptophan. L-Serine + Indoleglycerol phosphate <=> L-Tryptophan + D-Glyceraldehyde 3-phosphate + H2O (R02722, EC 4.2.1.20). Catalysed by tryptophan synthase alpha chain: HNV11_23325; tryptophan synthase beta chain: trpB (HNV11_23330).

Shikimate pathway, phosphoenolpyruvate + erythrose-4P => chorismate (module M00022, partly present)
1. Phosphoenolpyruvate + D-Erythrose 4-phosphate => 2-Dehydro-3-deoxy-D-arabino-heptonate 7-phosphate. Reaction R01826.
2. 2-Dehydro-3-deoxy-D-arabino-heptonate 7-phosphate => 3-Dehydroquinate. 2-Dehydro-3-deoxy-D-arabino-heptonate 7-phosphate <=> 3-Dehydroquinate + Orthophosphate (R03083, EC 4.2.3.4). Catalysed by 3-dehydroquinate synthase: HNV11_03255, aroB (HNV11_17240).
3. 3-Dehydroquinate <=> 3-Dehydroshikimate. 3-Dehydroquinate <=> 3-Dehydroshikimate + H2O (R03084, EC 4.2.1.10). Catalysed by 3-dehydroquinate dehydratase II: aroQ (HNV11_07830).
4. 3-Dehydroshikimate <=> Shikimate. Reaction R02413.
5. Shikimate => Shikimate 3-phosphate. ATP + Shikimate <=> ADP + Shikimate 3-phosphate (R02412, EC 2.7.1.71). Catalysed by shikimate kinase: HNV11_14515.
6. Shikimate 3-phosphate <=> 5-O-(1-Carboxyvinyl)-3-phosphoshikimate. Phosphoenolpyruvate + Shikimate 3-phosphate <=> Orthophosphate + 5-O-(1-Carboxyvinyl)-3-phosphoshikimate (R03460, EC 2.5.1.19). Catalysed by 3-phosphoshikimate 1-carboxyvinyltransferase: HNV11_04020.
7. 5-O-(1-Carboxyvinyl)-3-phosphoshikimate => Chorismate. 5-O-(1-Carboxyvinyl)-3-phosphoshikimate <=> Chorismate + Orthophosphate (R01714, EC 4.2.3.5). Catalysed by chorismate synthase: aroC (HNV11_20900).

Phenylalanine biosynthesis, chorismate => phenylpyruvate => phenylalanine (module M00024, partly present)
1. Chorismate <=> Prephenate (R01715, EC 5.4.99.5). Catalysed by chorismate mutase: HNV11_00865; chorismate mutase / prephenate dehydratase: pheA (HNV11_15685).
2. Prephenate => Phenylpyruvate. Prephenate <=> Phenylpyruvate + H2O + CO2 (R01373, EC 4.2.1.51). Catalysed by chorismate mutase / prephenate dehydratase: pheA.
3. Phenylpyruvate <=> L-Phenylalanine. L-Phenylalanine + 2-Oxoglutarate <=> Phenylpyruvate + L-Glutamate (R00694, EC 2.6.1.1, 2.6.1.9). Catalysed by aspartate aminotransferase: HNV11_01085; histidinol-phosphate aminotransferase: HNV11_01950, hisC (HNV11_14840), HNV11_17255.

Tyrosine biosynthesis, chorismate => HPP => tyrosine (module M00025, partly present)
1. Chorismate <=> Prephenate. Reaction R01715 (HNV11_00865, pheA), as in step 1 of module M00024.
2. Prephenate <=> 3-(4-Hydroxyphenyl)pyruvate. Prephenate + NAD+ <=> 3-(4-Hydroxyphenyl)pyruvate + CO2 + NADH + H+ (R01728, EC 1.3.1.12). Catalysed by prephenate dehydrogenase: HNV11_20035.
3. 3-(4-Hydroxyphenyl)pyruvate <=> L-Tyrosine. L-Tyrosine + 2-Oxoglutarate <=> 3-(4-Hydroxyphenyl)pyruvate + L-Glutamate (R00734, EC 2.6.1.1, 2.6.1.9). Catalysed by aspartate aminotransferase: HNV11_01085; histidinol-phosphate aminotransferase: HNV11_01950, hisC, HNV11_17255.

Further reactions
  L-Arogenate => L-Phenylalanine. L-Arogenate <=> L-Phenylalanine + H2O + CO2 (R00691, EC 4.2.1.51). Catalysed by chorismate mutase / prephenate dehydratase: pheA.
  Indoleglycerol phosphate <=> Indole. Indoleglycerol phosphate <=> Indole + D-Glyceraldehyde 3-phosphate (R02340, EC 4.2.1.20). Catalysed by tryptophan synthase alpha chain: HNV11_23325; tryptophan synthase beta chain: trpB.
  Indole => L-Tryptophan. L-Serine + Indole <=> L-Tryptophan + H2O (R00674, EC 4.2.1.20). Catalysed by tryptophan synthase alpha chain: HNV11_23325; tryptophan synthase beta chain: trpB.
  L-Phenylalanine => L-Tyrosine. Tetrahydrobiopterin + L-Phenylalanine + Oxygen <=> Dihydrobiopterin + L-Tyrosine + H2O (R01795, EC 1.14.16.1). Catalysed by phenylalanine-4-hydroxylase: phhA (HNV11_19375).

Modules complete in this genome
  Tryptophan biosynthesis, chorismate => tryptophan (M00023)
